CD34: predicted functional interactions
Reactome functional interaction network. Organism: Homo sapiens.

- CD34 has a predicted functional interaction (classifier score) with ACVRL1 (0.89), ADGRL4 (0.89), CD93 (0.90), CDH5 (0.93), PCDH12 (0.89), PECAM1 (0.90), TIE1 (0.90).